MapMan bin: Polyamine metabolism > polyamine degradation > FAD-dependent polyamine oxidase activities > polyamine oxidase (PAO5)
Species: Helianthus annuus
Database: MapMan bin assignment (PLAZA 5.0)
Identifier: 8.5.2.3
Parent bin: Polyamine metabolism > polyamine degradation > FAD-dependent polyamine oxidase activities

Genes assigned to this bin (2):
- HanXRQChr09g0238121
- HanXRQChr10g0319311
